# Acss2
Organism: Mus musculus (translated from human by orthology)
Identifier: Q9QXG4
Protein name: Acetyl-coenzyme A synthetase, cytoplasmic

Regulation collected from pathway and interaction resources:
1. Prkaa1 (5'-AMP-activated protein kinase catalytic subunit alpha-1) activates Acss2 [PhosphoSite, SIGNOR, Sparser; PMID 28552616, 28820290, 31750240]
2. Sirt1 (NAD-dependent protein deacetylase sirtuin-1) activates Acss2 [ACSN, Wang; PMID 16790548]
3. Signalling regulators without a cited paper, each activates Acss2: Sirt3 [Wang]
4. Ar (Androgen receptor) regulates transcription of Acss2 [HTRIdb; PMID 20610535]
5. Sp1 induces transcription of Acss2 [ENCODE-proximal, TFactS; PMID 11435428]
6. Sp3 (Transcription factor Sp3) induces transcription of Acss2 [TFactS; PMID 11435428]
7. Srebf1 (Sterol regulatory element-binding protein 1) induces transcription of Acss2 [ENCODE-proximal, ReMap, TFactS, DoRothEA confidence D; PMID 11435428]
8. Srebf2 (Sterol regulatory element-binding protein 2) induces transcription of Acss2 [ARACNe-GTEx, ENCODE-proximal, ReMap, TFactS, DoRothEA confidence C; PMID 11435428]
9. Phosphorylation at Ser659 by Prkaa1 [PhosphoSite, SIGNOR, Sparser; PMID 28820290]; Prkag2 [SIGNOR; PMID 28820290]; Prkag1 [SIGNOR; PMID 28820290]; Prkag3 [SIGNOR; PMID 28820290]; Prkab1 [SIGNOR; PMID 28820290]; Prkab2 [SIGNOR; PMID 28820290]; Prkaa2 [SIGNOR; PMID 28820290]
10. Binding partners, no direction known: Upf1 [HPRD, SPIKE; PMID 15231747, 17145710]